A KEGG organism pathway
Organism: Limosilactobacillus panis (Prokaryotes > Bacteria > Bacilli > Limosilactobacillus)
Projected from a reference pathway through KEGG orthologs, so not all of it need apply to this organism.

[Reaction sequence 1 (genes listed for only part of it)]
1) CO2 + D-Ribulose 1,5-bisphosphate => 3-Phospho-D-glycerate. Reaction R00024. No gene is listed for this step.
2) 3-Phospho-D-glycerate => 3-Phospho-D-glyceroyl phosphate. ATP + 3-Phospho-D-glycerate <=> ADP + 3-Phospho-D-glyceroyl phosphate (R01512, EC 2.7.2.3). Catalysed by phosphoglycerate kinase: KZE55_02830.
3) 3-Phospho-D-glyceroyl phosphate => D-Glyceraldehyde 3-phosphate. D-Glyceraldehyde 3-phosphate + Orthophosphate + NAD+ <=> 3-Phospho-D-glyceroyl phosphate + NADH + H+ (R01061, EC 1.2.1.12). Catalysed by glyceraldehyde 3-phosphate dehydrogenase (phosphorylating): gap (KZE55_02825).
4) D-Glyceraldehyde 3-phosphate <=> Glycerone phosphate (R01015, EC 5.3.1.1). Catalysed by triosephosphate isomerase (TIM): tpiA (KZE55_02800), tpiA (KZE55_02835), tpiA (KZE55_05250), KZE55_08465.
5) D-Glyceraldehyde 3-phosphate + Glycerone phosphate => D-Fructose 1,6-bisphosphate. D-Fructose 1,6-bisphosphate <=> Glycerone phosphate + D-Glyceraldehyde 3-phosphate (R01068, EC 4.1.2.13). Catalysed by fructose-bisphosphate aldolase, class II: fba (KZE55_02805).
6) D-Fructose 1,6-bisphosphate => D-Fructose 6-phosphate. Reaction R00762. No gene is listed for this step.
7) D-Fructose 6-phosphate + D-Glyceraldehyde 3-phosphate => D-Erythrose 4-phosphate + D-Xylulose 5-phosphate. Reaction R01067. No gene is listed for this step.
8) D-Erythrose 4-phosphate + Glycerone phosphate => Sedoheptulose 1,7-bisphosphate. Sedoheptulose 1,7-bisphosphate <=> Glycerone phosphate + D-Erythrose 4-phosphate (R01829, EC 4.1.2.13). Catalysed by fructose-bisphosphate aldolase, class II: fba.
9) From the product of step 7: D-Erythrose 4-phosphate + D-Fructose 6-phosphate => Sedoheptulose 7-phosphate + D-Glyceraldehyde 3-phosphate. Sedoheptulose 7-phosphate + D-Glyceraldehyde 3-phosphate <=> D-Erythrose 4-phosphate + D-Fructose 6-phosphate (R08575, EC 2.2.1.2). Catalysed by transaldolase: KZE55_06280.
10) From the product of step 8: Sedoheptulose 1,7-bisphosphate => Sedoheptulose 7-phosphate. Reaction R01845. No gene is listed for this step.
11) Sedoheptulose 7-phosphate + D-Glyceraldehyde 3-phosphate => D-Ribose 5-phosphate + D-Xylulose 5-phosphate. Reaction R01641. No gene is listed for this step.
12) D-Ribose 5-phosphate <=> D-Ribulose 5-phosphate (R01056, EC 5.3.1.6). Catalysed by ribose 5-phosphate isomerase A: rpiA (KZE55_02375).
13) From the product of step 11: D-Xylulose 5-phosphate => D-Ribulose 5-phosphate. D-Ribulose 5-phosphate <=> D-Xylulose 5-phosphate (R01529, EC 5.1.3.1). Catalysed by ribulose-phosphate 3-epimerase: rpe (KZE55_06380).
14) D-Ribulose 5-phosphate => D-Ribulose 1,5-bisphosphate. Reaction R01523. No gene is listed for this step.

The pathway described above: Carbon fixation in photosynthetic organisms - Limosilactobacillus panis
KEGG pathway lpas00710
Class: Metabolism > Energy metabolism
